Organism: Raphanus raphanistrum
Source: PlantRegMap (part 2 of 2)
Method: promoter scan with the factor's binding motif, no further support

Genes with the motif in their promoter, continued:
RrC15669_p2, RrC12135_p2, RrC98_p12, RrC10913_p2, RrC2389_p3, RrC4473_p1, RrC10233_p1, RrC5581_p3, RrC18201_p1, RrC1200_p2, RrC11024_p2, RrC5825_p1, RrC23147_p1, RrC1783_p2, RrC27218_p1, RrC2308_p1, RrC1375_p2, RrC4209_p2, RrC10907_p3, RrC1282_p5, RrC235_p5, RrC1059_p1, RrC9468_p1, RrC18529_p1, RrC2189_p4,
RrC5781_p3, RrC18_p11, RrC14436_p1, RrC18182_p2, RrC196_p8, RrC14882_p3, RrC7018_p1, RrC30116_p1, RrC3870_p1, RrC916_p3, RrC2580_p3, RrC11700_p1, RrC46746_p1, RrC3626_p1, RrC2229_p1, RrC18816_p1, RrC8229_p2, RrC670_p6, RrC12039_p1, RrC3881_p1, RrC10234_p2, RrC14514_p1, RrC5053_p2, RrC71_p6, RrC2433_p3,
RrC1053_p2, RrC18963_p1, RrC6259_p2, RrC313_p12, RrC2385_p1, RrC2363_p4, RrC15445_p1, RrC14279_p1, RrC8512_p1, RrC861_p1, RrC21251_p1, RrC1950_p1, RrC5851_p1, RrC418_p3, RrC240_p9, RrC13547_p1, RrC6222_p3, RrC7408_p1, RrC2321_p5, RrC20236_p1, RrC5205_p3, RrC18597_p1, RrC17010_p2, RrC11792_p1, RrC110_p11,
RrC3306_p3, RrC463_p2, RrC2365_p3, RrC14080_p2, RrC435_p10, RrC4239_p1, RrC14273_p1, RrC12583_p1, RrC4855_p3, RrC336_p1, RrC15975_p1, RrC5553_p1, RrC316_p4, RrC3826_p3, RrC2727_p2, RrC589_p4, RrC1176_p2, RrC5719_p2, RrC30012_p1, RrC5899_p2, RrC1704_p3, RrC12361_p1, RrC2802_p1, RrC13265_p1, RrC12843_p3,
RrC8505_p1, RrC1521_p2, RrC4966_p1, RrC6816_p1, RrC127_p8, RrC4839_p1, RrC406_p1, RrC1189_p2, RrC992_p6, RrC2733_p3, RrC3549_p1, RrC3873_p1, RrC4719_p1, RrC9814_p1, RrC20347_p1, RrC194_p4, RrC4444_p1, RrC5173_p1, RrC571_p1, RrC17132_p1, RrC9239_p1, RrC591_p1, RrC7958_p3, RrC9421_p2, RrC701_p10,
RrC16677_p1, RrC5775_p4, RrC920_p1, RrC6166_p1, RrC2010_p1, RrC4293_p1, RrC809_p3, RrC7079_p1, RrC27362_p1, RrC21595_p1, RrC24333_p1, RrC8308_p1, RrC3032_p2, RrC178_p5, RrC1093_p2, RrC754_p3, RrC17837_p1, RrC26417_p1, RrC11182_p1, RrC2941_p2, RrC5829_p1, RrC2554_p4, RrC663_p2, RrC132_p7, RrC1300_p2,
RrC1216_p4, RrC13314_p1, RrC849_p7, RrC20871_p1, RrC1891_p3, RrC778_p1, RrC856_p6, RrC15041_p1, RrC3760_p4, RrC304_p3, RrC888_p3, RrC1169_p3, RrC1210_p4, RrC675_p2, RrC2389_p1, RrC791_p4, RrC1750_p1, RrC2190_p4, RrC55_p12, RrC19094_p1, RrC24705_p1, RrC1375_p1, RrC3479_p3, RrC678_p3, RrC547_p4,
RrC2973_p3, RrC4188_p3, RrC18141_p1, RrC1325_p1, RrC2407_p2, RrC12783_p1, RrC38436_p1, RrC7149_p2, RrC3697_p2, RrC50195_p1, RrC1839_p4, RrC7089_p2, RrC7217_p1, RrC1426_p4, RrC9201_p4, RrC6451_p2, RrC3943_p2, RrC3917_p1, RrC36_p5, RrC1911_p4, RrC405_p2, RrC20515_p1, RrC10108_p3, RrC264_p1, RrC34_p2,
RrC10359_p1, RrC3531_p4, RrC10424_p1, RrC16865_p2, RrC3552_p1, RrC5473_p1, RrC2147_p4, RrC5181_p1, RrC1735_p2, RrC29039_p1, RrC365_p14, RrC11846_p1, RrC7185_p1, RrC1371_p3, RrC29161_p1, RrC22675_p1, RrC840_p1, RrC8656_p3, RrC4658_p1, RrC882_p3, RrC9892_p1, RrC2266_p3, RrC13812_p2, RrC483_p6, RrC3581_p1,
RrC15383_p1, RrC3177_p2, RrC12625_p1, RrC225_p7, RrC4471_p3, RrC4570_p2, RrC15430_p1, RrC17138_p2, RrC129_p5, RrC1391_p2, RrC3717_p3, RrC832_p2, RrC2046_p3, RrC1549_p4, RrC14071_p1, RrC8561_p2, RrC2212_p6, RrC5312_p2, RrC4360_p2, RrC7441_p1, RrC11308_p1, RrC13907_p2, RrC34779_p1, RrC13536_p1, RrC5857_p1,
RrC599_p2, RrC657_p4, RrC6326_p1, RrC130_p6, RrC306_p3, RrC1342_p6, RrC32284_p1, RrC6451_p1, RrC4488_p1, RrC19544_p1, RrC275_p8, RrC734_p1, RrC2167_p1, RrC12311_p1, RrC1182_p7, RrC6647_p1, RrC5929_p1, RrC17833_p2, RrC1030_p1, RrC21297_p1, RrC3997_p3, RrC2551_p1, RrC3355_p3, RrC55770_p1, RrC6029_p1,
RrC8358_p2, RrC174_p12, RrC14006_p2, RrC2129_p1, RrC59_p3, RrC6493_p1, RrC1580_p3, RrC3591_p2, RrC12266_p1, RrC5986_p1, RrC24971_p1, RrC5496_p1, RrC1981_p4, RrC2877_p1, RrC9529_p1, RrC2_p18, RrC160_p6, RrC2765_p1, RrC7193_p1, RrC359_p9, RrC26244_p1, RrC6855_p1, RrC4330_p2, RrC11762_p1, RrC233_p6,
RrC3228_p2, RrC2673_p3, RrC451_p2, RrC13127_p1, RrC149_p2, RrC3240_p1, RrC3310_p6, RrC2624_p1, RrC2187_p1, RrC15869_p2, RrC3077_p3, RrC2427_p1, RrC4905_p3, RrC836_p1, RrC13790_p1, RrC14937_p1, RrC3469_p3, RrC4261_p1, RrC2893_p4, RrC2261_p1, RrC4182_p1, RrC12248_p1, RrC4539_p2, RrC870_p4, RrC11510_p1,
RrC8320_p2, RrC5662_p2, RrC15151_p1, RrC2060_p4, RrC590_p8, RrC15665_p1, RrC216_p6, RrC10931_p1, RrC3395_p3, RrC16024_p1, RrC637_p7, RrC6047_p1, RrC593_p3, RrC33172_p1, RrC34629_p1, RrC2473_p2, RrC11605_p1, RrC8681_p3, RrC13239_p1, RrC8431_p1, RrC9754_p1, RrC20413_p1, RrC1280_p6, RrC1165_p6, RrC10196_p3,
RrC4601_p2, RrC59_p6, RrC6615_p1, RrC978_p1, RrC1104_p2, RrC19505_p1, RrC723_p2, RrC32170_p1, RrC10456_p1, RrC5555_p1, RrC6522_p3, RrC1481_p3, RrC3652_p1, RrC282_p2, RrC19320_p1, RrC4930_p1, RrC3059_p2, RrC10630_p1, RrC5627_p1, RrC10497_p2, RrC3296_p1, RrC13572_p1, RrC27950_p1, RrC139_p10, RrC2649_p2,
RrC18479_p1, RrC318_p1, RrC12837_p1, RrC8293_p1, RrC352_p4, RrC7083_p2, RrC34315_p1, RrC98_p13, RrC6374_p1, RrC10825_p1, RrC345_p8, RrC15487_p1, RrC677_p3, RrC17821_p2, RrC2861_p1, RrC278_p3, RrC33207_p1, RrC218_p7, RrC1418_p6, RrC21563_p1, RrC1538_p3, RrC1318_p1, RrC22060_p2, RrC18792_p1, RrC15768_p1,
RrC290_p9, RrC724_p1, RrC4958_p4, RrC8301_p1, RrC823_p3, RrC10_p1, RrC13867_p1, RrC428_p5, RrC12336_p2, RrC719_p1, RrC8781_p1, RrC5416_p3, RrC20069_p1, RrC2982_p3, RrC1076_p2, RrC4700_p2, RrC17935_p2, RrC4967_p2, RrC4236_p3, RrC1953_p4, RrC7780_p4, RrC8195_p1, RrC12877_p1, RrC1885_p1, RrC2656_p1,
RrC13969_p1, RrC745_p8, RrC27421_p1, RrC16275_p1, RrC9336_p1, RrC5740_p2, RrC2546_p3, RrC12460_p1, RrC9955_p1, RrC2942_p3, RrC562_p2, RrC3883_p1, RrC975_p1, RrC1806_p5, RrC67_p3, RrC7031_p1, RrC12474_p1, RrC9486_p2, RrC10136_p1, RrC2108_p2, RrC864_p1, RrC16512_p1, RrC2468_p1, RrC1390_p4, RrC1532_p3,
RrC10431_p1, RrC47_p3, RrC9404_p1, RrC16450_p1, RrC8736_p2, RrC8888_p4, RrC534_p3, RrC5670_p4, RrC8109_p1, RrC4093_p1, RrC799_p5, RrC4543_p1, RrC7497_p1, RrC6524_p1, RrC13436_p1, RrC19013_p1, RrC2044_p2, RrC801_p2, RrC778_p2, RrC6814_p1, RrC28362_p1, RrC2606_p2, RrC652_p1, RrC546_p10, RrC2092_p1,
RrC1886_p6, RrC263_p1, RrC2674_p4, RrC32186_p1, RrC9414_p2, RrC12650_p1, RrC8189_p1, RrC10730_p1, RrC19082_p1, RrC14137_p1, RrC2697_p4, RrC1426_p5, RrC2303_p3, RrC12925_p1, RrC9638_p1, RrC5391_p1, RrC17999_p1, RrC2115_p4, RrC541_p7, RrC449_p2, RrC7141_p2, RrC520_p1, RrC4404_p1, RrC10054_p1, RrC10114_p1,
RrC583_p2, RrC731_p3, RrC11222_p2, RrC25577_p1, RrC117_p3, RrC2222_p1, RrC2310_p1, RrC8429_p1, RrC17214_p1, RrC13879_p2, RrC13688_p1, RrC432_p7, RrC2732_p2, RrC9539_p1, RrC4820_p2, RrC2909_p1, RrC362_p1, RrC1531_p3, RrC2537_p1, RrC29285_p1, RrC20063_p1, RrC789_p4, RrC2544_p3, RrC2644_p4, RrC6129_p1,
RrC3094_p5, RrC3469_p1, RrC2506_p2, RrC8758_p1, RrC23120_p1, RrC2874_p1, RrC1342_p1, RrC9838_p1, RrC20079_p2, RrC1073_p2, RrC25_p6, RrC11996_p1, RrC12807_p1, RrC283_p9, RrC2514_p4, RrC15747_p1, RrC5998_p1, RrC12397_p1, RrC16203_p2, RrC17065_p2, RrC3667_p1, RrC4584_p3, RrC17757_p1, RrC6180_p3, RrC787_p5,
RrC7633_p1, RrC423_p2, RrC1653_p3, RrC24720_p1, RrC9568_p1, RrC30_p12, RrC12638_p1, RrC959_p4, RrC13338_p2, RrC6254_p2, RrC11196_p2, RrC1502_p4, RrC3955_p3, RrC1_p28, RrC1172_p2, RrC1360_p3, RrC6230_p2, RrC5709_p1, RrC10828_p1, RrC4681_p2, RrC6325_p4, RrC7135_p1, RrC17852_p1, RrC1198_p6, RrC24160_p1,
RrC1891_p4, RrC3835_p3, RrC1662_p3, RrC5175_p2, RrC18366_p1, RrC2415_p2, RrC27783_p1, RrC10_p8, RrC3439_p2, RrC9190_p1, RrC2681_p1, RrC1605_p4, RrC4017_p2, RrC2625_p5, RrC19097_p1, RrC4953_p1, RrC7773_p1, RrC11409_p2, RrC1716_p1, RrC32947_p1, RrC6935_p1, RrC271_p5, RrC395_p3, RrC3172_p1, RrC700_p3,
RrC7516_p2, RrC2190_p2, RrC357_p3, RrC6536_p1, RrC8566_p1, RrC6007_p2, RrC3708_p1, RrC12130_p1, RrC37234_p1, RrC21149_p1, RrC3651_p2, RrC29387_p1, RrC418_p8, RrC11292_p2, RrC18400_p1, RrC2320_p1, RrC345_p7, RrC10158_p1, RrC14162_p1, RrC159_p9, RrC656_p1, RrC3497_p2, RrC445_p1, RrC9384_p3, RrC2378_p1,
RrC1345_p4, RrC283_p8, RrC6102_p3, RrC3991_p2, RrC558_p4, RrC44_p5, RrC3333_p3, RrC635_p3, RrC3100_p6, RrC4614_p1, RrC30509_p1, RrC2480_p2, RrC8905_p3, RrC2227_p3, RrC424_p2, RrC2737_p4, RrC10817_p2, RrC969_p8, RrC900_p8, RrC2078_p6, RrC8080_p3, RrC356_p6, RrC3061_p4, RrC10606_p1, RrC13920_p2,
RrC2108_p1, RrC2703_p1, RrC29968_p1, RrC92_p1, RrC757_p1, RrC9418_p1, RrC7918_p1, RrC5499_p2, RrC425_p1, RrC2537_p3, RrC24489_p1, RrC7841_p1, RrC1543_p3, RrC83_p11, RrC1966_p5, RrC30_p6, RrC441_p5, RrC16766_p1, RrC11708_p2, RrC9215_p1, RrC1589_p1, RrC7442_p1, RrC19120_p1, RrC3384_p1, RrC34301_p1,
RrC136_p3, RrC2565_p1, RrC1865_p1, RrC1328_p3, RrC19508_p2, RrC1824_p2, RrC3598_p2, RrC4002_p1, RrC5582_p1, RrC16143_p1, RrC8197_p2, RrC1743_p6, RrC5295_p1, RrC1042_p1, RrC11229_p1, RrC4076_p2, RrC2331_p1, RrC4356_p4, RrC18182_p1, RrC17816_p2, RrC3431_p1, RrC5310_p3, RrC33_p11, RrC3482_p3, RrC7906_p1,
RrC33680_p1, RrC852_p3, RrC1338_p3, RrC8416_p1, RrC10764_p1, RrC46_p14, RrC2456_p1, RrC2174_p1, RrC7228_p1, RrC8273_p1, RrC1432_p4, RrC8741_p2, RrC262_p8, RrC7028_p2, RrC6272_p1, RrC1130_p4, RrC5726_p1, RrC4797_p1, RrC25342_p1, RrC11419_p1, RrC2237_p2, RrC5291_p3, RrC8081_p1, RrC2203_p2, RrC809_p4,
RrC1584_p3, RrC2020_p3, RrC1508_p4, RrC12396_p2, RrC417_p3, RrC2710_p2, RrC2244_p2, RrC218_p6, RrC704_p3, RrC2494_p5, RrC6982_p3, RrC1994_p1, RrC7074_p1, RrC17293_p1, RrC12907_p1, RrC29708_p1, RrC33533_p1, RrC15457_p1, RrC12454_p1, RrC25931_p1, RrC2128_p1, RrC3493_p1, RrC20851_p1, RrC314_p5, RrC8715_p3,
RrC4233_p3, RrC19958_p1, RrC4243_p1, RrC3693_p3, RrC412_p4, RrC10604_p1, RrC6211_p1, RrC2279_p2, RrC8806_p3, RrC1663_p3, RrC11975_p1, RrC6611_p1, RrC1127_p6, RrC396_p6, RrC4209_p1, RrC2688_p3, RrC1629_p2, RrC10018_p2, RrC8841_p1, RrC1254_p3, RrC515_p6, RrC273_p4, RrC63970_p1, RrC255_p6, RrC1231_p4,
RrC1373_p3, RrC87_p9, RrC11141_p2, RrC1569_p4, RrC92_p4, RrC1798_p2, RrC8553_p1, RrC1774_p1, RrC4441_p3, RrC12336_p1, RrC5454_p1, RrC1489_p7, RrC6589_p1, RrC499_p3, RrC1859_p7, RrC941_p7, RrC942_p1, RrC3371_p1, RrC14145_p2, RrC7552_p2, RrC877_p7, RrC457_p3, RrC12324_p1, RrC193_p1, RrC2318_p4,
RrC45458_p1, RrC20376_p1, RrC10575_p1, RrC2544_p2, RrC18904_p1, RrC3612_p1, RrC4554_p3, RrC4126_p2, RrC506_p7, RrC448_p5, RrC14983_p1, RrC727_p3, RrC10361_p1, RrC9272_p1, RrC199_p11, RrC4032_p3, RrC325_p4, RrC2510_p3, RrC6565_p1, RrC175_p2, RrC16682_p1, RrC4403_p2, RrC1377_p2, RrC15452_p2, RrC4812_p3,
RrC67_p10, RrC2988_p1, RrC1712_p3, RrC33254_p1, RrC271_p2, RrC1160_p3, RrC14677_p1, RrC793_p4, RrC23969_p1, RrC3467_p1, RrC3200_p2, RrC2636_p3, RrC2097_p2, RrC22067_p1, RrC490_p5, RrC213_p11, RrC935_p2, RrC15765_p2, RrC6274_p1, RrC1595_p3, RrC6340_p3, RrC563_p5, RrC549_p7, RrC129_p2, RrC8404_p1,
RrC959_p9, RrC28366_p1, RrC16671_p1, RrC32_p11, RrC2626_p3, RrC350_p4, RrC1694_p1, RrC10631_p1, RrC11890_p1, RrC5845_p2, RrC5871_p2, RrC8673_p2, RrC909_p3, RrC24713_p1, RrC1156_p6, RrC9323_p1, RrC2224_p1, RrC2389_p2, RrC14817_p1, RrC2226_p2, RrC13147_p2, RrC10075_p1, RrC5842_p1, RrC16043_p1, RrC17740_p1,
RrC1342_p2, RrC396_p10, RrC7096_p1, RrC1922_p3, RrC3506_p1, RrC610_p3, RrC28429_p1, RrC3203_p1, RrC8382_p1, RrC8580_p1, RrC2613_p4, RrC4483_p3, RrC953_p2, RrC4030_p4, RrC1468_p4, RrC4314_p1, RrC1460_p1, RrC4825_p1, RrC7735_p1, RrC10139_p1, RrC156_p15, RrC253_p1, RrC6340_p2, RrC8277_p1, RrC26695_p1,
RrC243_p5, RrC5313_p5, RrC13522_p1, RrC4688_p1, RrC844_p3, RrC6932_p1, RrC4806_p2, RrC6812_p1, RrC7595_p4, RrC2254_p4, RrC538_p3, RrC11768_p2, RrC1180_p3, RrC313_p11, RrC19559_p1, RrC1849_p1, RrC23439_p1, RrC23136_p1, RrC12626_p1, RrC13873_p1, RrC7293_p1, RrC137_p3, RrC1661_p5, RrC538_p6, RrC17600_p1,
RrC976_p2, RrC28968_p1, RrC8038_p2, RrC3024_p2, RrC455_p3, RrC5590_p4, RrC2591_p2, RrC495_p3, RrC1303_p1, RrC3066_p2, RrC8470_p1, RrC9295_p2, RrC4772_p2, RrC2412_p3, RrC559_p11, RrC1538_p5, RrC358_p4, RrC1775_p2, RrC12112_p1, RrC25730_p1, RrC1841_p4, RrC18884_p2, RrC9058_p1, RrC4855_p2, RrC1661_p2,
RrC16884_p1, RrC39778_p1, RrC7870_p2, RrC7958_p2, RrC1449_p2, RrC1829_p5, RrC15053_p2, RrC3919_p3, RrC7329_p2, RrC2699_p2, RrC24775_p1, RrC12602_p1, RrC10762_p1, RrC15891_p1, RrC677_p4, RrC4943_p2, RrC23897_p1, RrC86_p4, RrC1520_p3, RrC3132_p2, RrC129_p8, RrC4196_p2, RrC14_p14, RrC11290_p1, RrC9687_p2,
RrC4157_p3, RrC3657_p4, RrC843_p2, RrC7538_p3, RrC2458_p2, RrC6485_p2, RrC17516_p1, RrC3516_p3, RrC13835_p1, RrC2264_p4, RrC459_p3, RrC796_p3, RrC1658_p2, RrC2478_p2, RrC4027_p3, RrC1254_p1, RrC4493_p1, RrC15405_p2, RrC17810_p1, RrC31723_p1, RrC134_p10, RrC781_p2, RrC399_p3, RrC2519_p4, RrC4198_p2,
RrC19063_p1, RrC6259_p1, RrC28634_p1, RrC18178_p1, RrC9124_p2, RrC5943_p1, RrC13602_p1, RrC5051_p1, RrC1454_p5, RrC9627_p1, RrC1603_p3, RrC5473_p2, RrC7517_p1, RrC24005_p1, RrC3751_p3, RrC169_p10, RrC169_p1, RrC3225_p3, RrC17325_p2, RrC8434_p1, RrC8475_p3, RrC2223_p4, RrC1078_p2, RrC2660_p3, RrC9682_p1,
RrC3564_p2, RrC19386_p1, RrC1986_p2, RrC8229_p3, RrC3418_p2, RrC7049_p2, RrC16808_p1, RrC9358_p3, RrC6938_p2, RrC3640_p3, RrC4841_p2, RrC5652_p3, RrC32370_p1, RrC9929_p1, RrC919_p2, RrC14479_p1, RrC1564_p2, RrC5238_p4, RrC781_p6, RrC11419_p2, RrC7914_p3, RrC7473_p1, RrC937_p9, RrC6557_p1, RrC1853_p2,
RrC6774_p2, RrC26897_p1, RrC3623_p1, RrC1993_p3, RrC469_p4, RrC9249_p3, RrC432_p4, RrC3519_p2, RrC2010_p2, RrC3703_p1, RrC9350_p2, RrC2837_p3, RrC23_p9, RrC11846_p2, RrC1096_p4, RrC2745_p2, RrC15065_p1, RrC3903_p2, RrC601_p2, RrC20_p17, RrC64_p2, RrC1106_p7, RrC1_p8, RrC3908_p3, RrC1001_p5,
RrC10320_p2, RrC14261_p1, RrC638_p5, RrC6585_p1, RrC2628_p1, RrC23384_p1, RrC3092_p3, RrC7544_p1, RrC4321_p2, RrC414_p7, RrC2242_p3, RrC18965_p1, RrC2793_p4, RrC3704_p4, RrC77_p2, RrC200_p4, RrC2_p12, RrC6604_p2, RrC15257_p1, RrC11930_p1, RrC176_p11, RrC3053_p1, RrC3191_p2, RrC454_p5, RrC43_p17,
RrC3633_p2, RrC116_p9, RrC460_p4, RrC2124_p4, RrC25592_p1, RrC28104_p1, RrC3083_p3, RrC10757_p1, RrC3_p2, RrC94_p6, RrC28399_p1, RrC18878_p1, RrC7682_p1, RrC15527_p1, RrC7949_p1, RrC18862_p1, RrC18444_p1, RrC5262_p1, RrC617_p7, RrC3242_p2, RrC948_p2, RrC6956_p3, RrC123_p4, RrC11726_p2, RrC4872_p3,
RrC2669_p3, RrC2185_p3, RrC23567_p1, RrC2964_p2, RrC16261_p1, RrC1_p27, RrC2914_p2, RrC535_p1, RrC2461_p4, RrC2087_p4, RrC2757_p2, RrC19862_p1, RrC3547_p1, RrC1093_p1, RrC5220_p2, RrC2963_p3, RrC2596_p4, RrC629_p1, RrC237_p3, RrC3834_p3, RrC23850_p1, RrC5961_p1, RrC194_p3, RrC3134_p4, RrC7303_p4,
RrC5973_p1, RrC1299_p4, RrC17462_p1, RrC42061_p1, RrC2129_p3, RrC4336_p3, RrC7137_p1, RrC871_p2, RrC8688_p1, RrC5611_p5, RrC17915_p1, RrC13053_p1, RrC6597_p1, RrC12778_p1, RrC2704_p1, RrC825_p4, RrC6683_p1, RrC3723_p2, RrC6415_p1, RrC289_p7, RrC37965_p1, RrC1876_p2, RrC16539_p1, RrC14056_p1, RrC305_p8,
RrC27691_p1, RrC1911_p3, RrC8919_p1, RrC3052_p2, RrC231_p7, RrC6228_p2, RrC574_p4, RrC132_p2, RrC3580_p1, RrC5808_p3, RrC2859_p5, RrC958_p6, RrC8767_p2, RrC12247_p1, RrC1590_p4, RrC11657_p3, RrC1142_p4, RrC4304_p4, RrC556_p4, RrC9477_p1, RrC1545_p4, RrC97_p2, RrC3699_p1, RrC2612_p5, RrC61488_p1,
RrC1103_p3, RrC11340_p1, RrC5777_p4, RrC489_p4, RrC840_p6, RrC2964_p3, RrC6172_p2, RrC8252_p2, RrC37488_p1, RrC7688_p2, RrC6544_p2, RrC8706_p1, RrC6860_p2, RrC222_p1, RrC1718_p1, RrC6210_p2, RrC1276_p4, RrC358_p5, RrC4119_p2, RrC4351_p2, RrC9071_p2, RrC479_p1, RrC11807_p1, RrC12251_p1, RrC8469_p1,
RrC739_p3, RrC2745_p1, RrC2143_p1, RrC10060_p2, RrC4685_p3, RrC476_p1, RrC19541_p1, RrC2_p10, RrC6708_p3, RrC2532_p5, RrC628_p1, RrC661_p2, RrC2023_p1, RrC364_p1, RrC85_p6, RrC1465_p5, RrC12849_p2, RrC11614_p1, RrC391_p7, RrC754_p7, RrC450_p3, RrC20104_p1, RrC3046_p1, RrC2436_p1, RrC55_p5,
RrC4166_p2, RrC6564_p2, RrC970_p2, RrC20030_p1, RrC1636_p2, RrC1201_p1, RrC1017_p6, RrC2257_p4, RrC1843_p1, RrC9382_p1, RrC8679_p2, RrC4506_p1, RrC11628_p2, RrC5687_p1, RrC1389_p3, RrC20119_p1, RrC4199_p2, RrC1767_p3, RrC18601_p1, RrC6523_p1, RrC2277_p4, RrC467_p4, RrC354_p3, RrC1760_p1, RrC30642_p1,
RrC4898_p3, RrC3547_p4, RrC5400_p2, RrC5865_p1, RrC21787_p1, RrC8573_p1, RrC1768_p3, RrC789_p1, RrC1100_p6, RrC18858_p1, RrC15797_p2, RrC13891_p1, RrC958_p1, RrC8389_p2, RrC5057_p1, RrC8808_p2, RrC578_p3, RrC11203_p1, RrC26759_p1, RrC6809_p2, RrC1097_p3, RrC6325_p3, RrC330_p4, RrC641_p8, RrC195_p8,
RrC146_p8, RrC2147_p1, RrC12540_p2, RrC11125_p1, RrC3958_p2, RrC524_p7, RrC3288_p3, RrC27191_p1, RrC2450_p1, RrC3017_p5, RrC3326_p2, RrC5097_p2, RrC9085_p1, RrC1376_p3, RrC1220_p2, RrC18082_p2, RrC40430_p1, RrC3758_p2, RrC7303_p3, RrC3395_p7, RrC28266_p2, RrC7939_p2, RrC219_p2, RrC14350_p1, RrC3702_p2,
RrC6734_p3, RrC3477_p3, RrC2981_p3, RrC12231_p2, RrC633_p8, RrC684_p3, RrC27687_p1, RrC31866_p1, RrC2110_p1, RrC881_p5, RrC1013_p8, RrC6657_p2, RrC6612_p5, RrC481_p7, RrC297_p7, RrC2120_p3, RrC21829_p1, RrC8100_p1, RrC3996_p1, RrC820_p3, RrC18516_p2, RrC5520_p1, RrC206_p7, RrC33973_p1, RrC6682_p2,
RrC217_p2, RrC723_p3, RrC8663_p2, RrC7976_p1, RrC2941_p3, RrC3082_p2, RrC17194_p2, RrC3058_p6, RrC5063_p1, RrC4139_p2, RrC14690_p1, RrC3801_p2, RrC14084_p1, RrC570_p4, RrC5810_p1, RrC2198_p1, RrC15896_p1, RrC1903_p3, RrC55_p17, RrC35356_p1, RrC82_p11, RrC686_p10, RrC6923_p1, RrC10574_p1, RrC1634_p2,
RrC4713_p1, RrC22777_p1, RrC11858_p3, RrC21743_p1, RrC302_p4, RrC9826_p2, RrC896_p4, RrC4161_p2, RrC2883_p3, RrC25_p5, RrC6107_p2, RrC6684_p2, RrC9848_p1, RrC22227_p1, RrC7330_p1, RrC23994_p1, RrC4287_p1, RrC15742_p1, RrC3248_p4, RrC5814_p1, RrC139_p11, RrC1468_p3, RrC18809_p1, RrC9083_p1, RrC21382_p1,
RrC233_p8, RrC18425_p2, RrC16090_p2, RrC4195_p4, RrC29067_p1, RrC10510_p1, RrC3672_p4, RrC5173_p2, RrC28692_p1, RrC15095_p1, RrC2799_p6, RrC3475_p2, RrC996_p1, RrC2445_p4, RrC10899_p1, RrC21185_p1, RrC3557_p2, RrC862_p2, RrC5710_p3, RrC5558_p3, RrC1710_p2, RrC7217_p2, RrC14018_p1, RrC5108_p1, RrC693_p2,
RrC2212_p1, RrC6820_p3, RrC5920_p1, RrC1767_p5, RrC1232_p5, RrC50_p9, RrC1117_p5, RrC2743_p4, RrC1305_p6, RrC8295_p2, RrC8390_p1, RrC25710_p1, RrC619_p2, RrC386_p6, RrC13766_p2, RrC11727_p1, RrC26788_p1, RrC174_p3, RrC2287_p4, RrC4159_p1, RrC792_p4, RrC14804_p1, RrC11757_p1, RrC33750_p1, RrC4782_p4,
RrC18008_p1, RrC4643_p1, RrC1290_p3, RrC847_p5, RrC2761_p1, RrC33970_p1, RrC1011_p6, RrC3758_p1, RrC289_p6, RrC9590_p2, RrC11702_p1, RrC11498_p1, RrC360_p6, RrC34956_p1, RrC21317_p1, RrC6603_p1, RrC762_p1, RrC1034_p8, RrC25826_p1, RrC31_p9, RrC421_p6, RrC1193_p2, RrC13576_p3, RrC1097_p1, RrC4129_p2,
RrC862_p7, RrC23655_p1, RrC494_p7, RrC6835_p1, RrC4312_p3, RrC797_p1, RrC1882_p1, RrC936_p4, RrC2920_p3, RrC6728_p2, RrC1868_p2, RrC3883_p2, RrC111_p2, RrC1406_p5, RrC4733_p3, RrC11881_p1, RrC13268_p1, RrC5283_p2, RrC10917_p2, RrC10044_p2, RrC9398_p1, RrC5308_p2, RrC6210_p3, RrC19791_p1, RrC7807_p1,
RrC3782_p4, RrC6821_p2, RrC18255_p1, RrC10844_p2, RrC2315_p2, RrC271_p6, RrC7168_p1, RrC876_p2, RrC1286_p2, RrC11908_p2, RrC2883_p2, RrC900_p7, RrC255_p4, RrC23108_p1, RrC591_p4, RrC556_p5, RrC2074_p5, RrC12540_p1, RrC26344_p1, RrC11739_p1, RrC3058_p5, RrC7900_p2, RrC852_p5, RrC455_p5, RrC59069_p1,
RrC7678_p1, RrC3270_p2, RrC27387_p1, RrC12403_p1, RrC8221_p2, RrC23830_p1, RrC3721_p2, RrC11205_p2, RrC1594_p1, RrC1412_p2, RrC201_p7, RrC24686_p1, RrC4242_p2, RrC2649_p5, RrC654_p6, RrC8287_p1, RrC53288_p1, RrC9331_p1, RrC188_p4, RrC4195_p5, RrC6008_p2, RrC6768_p3, RrC5620_p4, RrC1206_p2, RrC8146_p1,
RrC8433_p3, RrC4667_p1, RrC5032_p2, RrC5157_p1, RrC4717_p4, RrC1529_p2, RrC3811_p3, RrC51793_p1, RrC1682_p4, RrC12338_p1, RrC1230_p3, RrC635_p5, RrC6103_p1, RrC5131_p2, RrC2523_p2, RrC7808_p2, RrC823_p1, RrC15712_p1, RrC5817_p2, RrC14730_p1, RrC9448_p1, RrC17525_p1, RrC2433_p2, RrC120_p5, RrC2490_p2,
RrC912_p3, RrC2300_p1, RrC257_p10, RrC405_p1, RrC1153_p4, RrC1322_p2, RrC552_p3, RrC16898_p1, RrC3492_p2, RrC2802_p2, RrC19662_p1, RrC1951_p1, RrC11928_p1, RrC959_p1, RrC17118_p1, RrC18860_p2, RrC404_p1, RrC3822_p5, RrC522_p6, RrC26451_p1, RrC5584_p3, RrC1431_p5, RrC3316_p1, RrC455_p7, RrC25008_p1,
RrC3960_p3, RrC671_p1, RrC1279_p4, RrC49904_p1, RrC4417_p2, RrC16684_p1, RrC13118_p1, RrC23587_p1, RrC145_p7, RrC451_p6, RrC1384_p3, RrC30527_p1, RrC12298_p2, RrC4465_p3, RrC611_p5, RrC785_p2, RrC1357_p2, RrC847_p6, RrC13016_p1, RrC6246_p3, RrC14992_p1, RrC199_p5, RrC14452_p1, RrC20115_p2, RrC20846_p1,
RrC10658_p1, RrC2142_p2, RrC5174_p1, RrC6175_p1, RrC6187_p1, RrC9653_p1, RrC2205_p2, RrC9352_p1, RrC1942_p2, RrC5424_p1, RrC10032_p1, RrC11986_p2, RrC18463_p1, RrC7350_p1, RrC597_p5, RrC16331_p1, RrC430_p3, RrC11075_p2, RrC6873_p3, RrC272_p4, RrC30669_p1, RrC111_p10, RrC1284_p6, RrC3430_p4, RrC3267_p4,
RrC17951_p1, RrC12938_p1, RrC377_p8, RrC6420_p2, RrC5623_p2, RrC4426_p1, RrC8410_p1, RrC2137_p1, RrC244_p7, RrC448_p7, RrC5303_p1, RrC1446_p3, RrC4687_p2, RrC5657_p2, RrC6922_p1, RrC17712_p1, RrC24043_p1, RrC946_p2, RrC1095_p3, RrC3933_p2, RrC355_p4, RrC4132_p1, RrC325_p5, RrC3196_p3, RrC2395_p4,
RrC14352_p1, RrC3351_p5, RrC5208_p3, RrC5327_p2, RrC4135_p2, RrC413_p6, RrC1019_p6, RrC36275_p1, RrC1792_p2, RrC1229_p7, RrC2878_p1, RrC10820_p1, RrC4207_p1, RrC5762_p1, RrC74_p1, RrC13839_p1, RrC4214_p2, RrC18709_p1, RrC2006_p1, RrC3_p3, RrC2204_p2, RrC4536_p1, RrC4743_p2, RrC1095_p4, RrC20884_p1,
RrC292_p2, RrC5321_p2, RrC698_p5, RrC1142_p5, RrC458_p7, RrC413_p5, RrC15304_p1, RrC451_p10, RrC556_p3, RrC291_p2, RrC1302_p5, RrC4517_p1, RrC13934_p1, RrC168_p8, RrC19240_p1, RrC15280_p2, RrC2350_p2, RrC209_p5, RrC3390_p1, RrC7950_p1, RrC1861_p1, RrC7026_p4, RrC488_p2, RrC8590_p1, RrC9598_p1,
RrC2397_p3, RrC19689_p1, RrC3197_p1, RrC3991_p5, RrC9375_p1, RrC48_p2, RrC3551_p1, RrC82_p12, RrC8888_p3, RrC13749_p1, RrC31282_p1, RrC4433_p1, RrC978_p4, RrC3965_p1, RrC15580_p2, RrC1583_p5, RrC124_p1, RrC5696_p1, RrC18312_p2, RrC8140_p2, RrC2709_p3, RrC58259_p1, RrC126_p5, RrC685_p2, RrC2288_p1,
RrC11961_p1, RrC651_p3, RrC6928_p1, RrC7205_p2, RrC14168_p1, RrC48_p6, RrC1_p3, RrC15551_p1, RrC14046_p1, RrC190_p2, RrC2277_p2, RrC4762_p2, RrC1710_p4, RrC17587_p1, RrC10480_p2, RrC894_p3, RrC2452_p2, RrC6936_p1, RrC13958_p1, RrC6356_p1, RrC1125_p2, RrC31307_p1, RrC2363_p1, RrC17964_p1

Regulon: RrC7393_p1 targets
